Coenzyme metabolism > prenylquinone biosynthesis > ubiquinone biosynthesis > hydroxylase (COQ6)
Triticum turgidum, MapMan bin assignment (PLAZA 5.0)

Identifier: 7.8.3.4
Parent bin: Coenzyme metabolism > prenylquinone biosynthesis > ubiquinone biosynthesis

Genes assigned to this bin (1):
- COQ6
